Tetrahydrofolate interconversion in Christiangramia fulva

Class: One-carbon metabolism. Proteins placed by automatic annotation (unreviewed entries).

Member: glycine hydroxymethyltransferase (EC 2.1.2.1). Genes: glyA (C7S20_11570, A0A2R3Z6H8)
  (6R)-5,10-methylene-5,6,7,8-tetrahydrofolate + glycine + H2O = (6S)-5,6,7,8-tetrahydrofolate + L-serine [RHEA:15481]
Member: methylenetetrahydrofolate reductase (NADH) (EC 1.5.1.54); methylenetetrahydrofolate reductase [NAD(P)H] (EC 1.5.1.20). Genes: metF (C7S20_09555, A0A2R3Z5J5)
  (6S)-5-methyl-5,6,7,8-tetrahydrofolate + NAD(+) = (6R)-5,10-methylene-5,6,7,8-tetrahydrofolate + NADH + H(+) [RHEA:19821]
Member: methylenetetrahydrofolate dehydrogenase (NADP(+)) (EC 1.5.1.5); methenyltetrahydrofolate cyclohydrolase (EC 3.5.4.9). Genes: folD (C7S20_01900, A0A2R3Z1I1)
  (6R)-5,10-methylene-5,6,7,8-tetrahydrofolate + NADP(+) = (6R)-5,10-methenyltetrahydrofolate + NADPH [RHEA:22812]
  (6R)-5,10-methenyltetrahydrofolate + H2O = (6R)-10-formyltetrahydrofolate + H(+) [RHEA:23700]
